Fatty acid beta-oxidation in Martinezella hainanensis

Class: Lipid metabolism. Proteins placed by automatic annotation (unreviewed entries).

Member: 3-hydroxyacyl-CoA dehydrogenase (EC 1.1.1.35). Genes: GA0061100_101913 (A0A1C3U7R2), GA0061100_103264 (A0A1C3UUK4), GA0061100_10881 (A0A1C3VTY0)
  a (3S)-3-hydroxyacyl-CoA + NAD(+) = a 3-oxoacyl-CoA + NADH + H(+) [RHEA:22432]
